Organism: Setaria italica
Source: MapMan bin assignment (PLAZA 5.0)

Genes assigned to this bin (1):
- Seita.2G399300

MapMan bin: Vesicle trafficking > post-Golgi trafficking > vesicle tethering > HOPS/CORVET tethering complexes > component VPS11
Identifier: 22.3.4.9.1
Parent bin: Vesicle trafficking > post-Golgi trafficking > vesicle tethering > HOPS/CORVET tethering complexes
